A KEGG organism pathway
Organism: Crossiella sp. CA-258035 (Prokaryotes > Bacteria > Actinomycetota > Crossiella)
Genes are placed on KEGG's reference pathway by orthology. The organism may not use every step.

Reactions
epsilon-Caprolactone => 6-Hydroxyhexanoic acid. epsilon-Caprolactone + H2O <=> 6-Hydroxyhexanoic acid (R03751, EC 3.1.1.17). Catalysed by gluconolactonase: N8J89_28100.
Adipate semialdehyde => Adipate. Adipate semialdehyde + NADP+ + H2O <=> Adipate + NADPH + H+ (R05099, EC 1.2.1.4). Catalysed by NADP-dependent aldehyde dehydrogenase: N8J89_10455.
5-Carboxy-2-pentenoyl-CoA => (3S)-3-Hydroxyadipyl-CoA. 5-Carboxy-2-pentenoyl-CoA + H2O <=> (3S)-3-Hydroxyadipyl-CoA (R06942, EC 4.2.1.17). Catalysed by enoyl-CoA hydratase: N8J89_30830, N8J89_34715, N8J89_38775; 3-hydroxyacyl-CoA dehydrogenase / enoyl-CoA hydratase / 3-hydroxybutyryl-CoA epimerase: N8J89_36570.
(3S)-3-Hydroxyadipyl-CoA => 3-Oxoadipyl-CoA. (3S)-3-Hydroxyadipyl-CoA + NAD+ <=> 3-Oxoadipyl-CoA + NADH + H+ (R06941, EC 1.1.1.35). Catalysed by 3-hydroxyacyl-CoA dehydrogenase / enoyl-CoA hydratase / 3-hydroxybutyryl-CoA epimerase: N8J89_36570.

The pathway described above: Caprolactam degradation - Crossiella sp. CA-258035
KEGG pathway cros00930
Class: Metabolism > Xenobiotics biodegradation and metabolism
